One subsystem of EMBL GEMs Maribacter stanieri DSM 19891, a genome-scale metabolic model of Maribacter stanieri DSM 19891: 12 reactions and 6 genes.
The model file names no subsystems; reactions are grouped by the subsystem or pathway that their identifiers have in BiGG, VMH, KEGG or MetaCyc, so a group may be only a fragment of its pathway.

- N-Acetyl-D-mannosamine + H2O + Phosphoenolpyruvate -> N-Acetylneuraminate + Phosphate in the cytosol. N-Acetylneuraminate pyruvate-lyase (EC 2.5.1.56), encoded by neuB [WP_091901579_1].
- H2O + Two linked disacharide pentapeptide and tripeptide murein units (uncrosslinked, middle of chain) -> D-Alanine + Two linked disacharide tetrapeptide and tripeptide murein units (uncrosslinked, middle of chain) in the periplasm. Murein D,D-carboxypeptidase (murein5p3p) (periplasm) (EC 3.4.16.4), encoded by BM296_RS12635 [WP_091903338_1].
- 2 Undecaprenyl-diphospho-N-acetylmuramoyl-(N-acetylglucosamine)-L-ala-D-glu-meso-2,6-diaminopimeloyl-D-ala-D-ala [cytosol] -> 2 H+ [cytosol] + 2 Undecaprenyl diphosphate [cytosol] + Two linked disacharide pentapeptide murein units (uncrosslinked, middle of chain) [periplasm]. Murein polymerizing transglycosylase, encoded by BM296_RS04225 [WP_091901671_1] or BM296_RS17660 [WP_091905190_1] or BM296_RS18010 [WP_091905587_1].
- Two linked disacharide pentapeptide murein units (uncrosslinked, middle of chain) -> D-Alanine + Two disacharide linked murein units, pentapeptide crosslinked tetrapeptide (A2pm->D-ala) (middle of chain) in the periplasm. Murein crosslinking transpeptidase 1A:(A2pm->D-ala) (periplasm), encoded by mrdA [WP_091900749_1] or BM296_RS18010 [WP_091905587_1].
- H2O + Two disacharide linked murein units, pentapeptide crosslinked tetrapeptide (A2pm->D-ala) (middle of chain) -> D-Alanine + Two disacharide linked murein units, tetrapeptide corsslinked tetrapeptide (A2pm->D-ala) (middle of chain) in the periplasm. Murein D,D-carboxypeptidase (murein5px4p) (periplasm) (EC 3.4.16.4), encoded by BM296_RS12635 [WP_091903338_1].
- Two linked disacharide pentapeptide murein units (uncrosslinked, middle of chain) -> D-Alanyl-D-alanine + Two disacharide linked murein units, pentapeptide corsslinked tripeptide (A2pm->A2pm) (middle of chain) in the periplasm. Murein crosslinking transpeptidase 1B:(A2pm->A2pm) (periplasm), encoded by mrdA [WP_091900749_1] or BM296_RS18010 [WP_091905587_1].
- H2O + Two disacharide linked murein units, pentapeptide corsslinked tripeptide (A2pm->A2pm) (middle of chain) -> D-Alanyl-D-alanine + Two disacharide linked murein units, tripeptide crosslinked tripeptide (A2pm->A2pm) (middle of chain) in the periplasm. Murein L,D-carboxypeptidase (murein5px3p) (periplasm) (EC 3.4.17.13), no gene assigned.
- H2O + Two linked disacharide pentapeptide murein units (uncrosslinked, middle of chain) -> D-Alanine + Two linked disacharide pentapeptide and tetrapeptide murein units (uncrosslinked, middle of chain) in the periplasm. Murein D,D-carboxypeptidase (murein5p5p) (periplasm) (EC 3.4.16.4), encoded by BM296_RS12635 [WP_091903338_1].
- H2O + Two linked disacharide pentapeptide and tetrapeptide murein units (uncrosslinked, middle of chain) -> D-Alanine + Two linked disacharide tetrapeptide murein units (uncrosslinked, middle of chain) in the periplasm. Murein D,D-carboxypeptidase (murein5p4p) (periplasm) (EC 3.4.16.4), encoded by BM296_RS12635 [WP_091903338_1].
- Undecaprenyl-diphospho-N-acetylmuramoyl-(N-acetylglucosamine)-L-ala-D-glu-meso-2,6-diaminopimeloyl-D-ala-D-ala [cytosol] + Two linked disacharide pentapeptide murein units (uncrosslinked, middle of chain) [periplasm] -> H+ [cytosol] + Undecaprenyl diphosphate [cytosol] + Three linked disacharide pentapeptide murein units (uncrosslinked, middle of chain) [periplasm]. Murein polymerizing transglycosylase 2 (three linked units), encoded by BM296_RS18010 [WP_091905587_1].
- Three linked disacharide pentapeptide murein units (uncrosslinked, middle of chain) -> 2 D-Alanine + Three disacharide linked murein units (pentapeptide crosslinked tetrapeptide (A2pm->D-ala) tetrapeptide corsslinked tetrapeptide (A2pm->D-ala)) (middle of chain) in the periplasm. Murein crosslinking transpeptidase 1A:(A2pm->D-ala) (periplasm), encoded by mrdA [WP_091900749_1] or BM296_RS18010 [WP_091905587_1].
- H2O + Three disacharide linked murein units (pentapeptide crosslinked tetrapeptide (A2pm->D-ala) tetrapeptide corsslinked tetrapeptide (A2pm->D-ala)) (middle of chain) -> D-Alanine + Three disacharide linked murein units (tetrapeptide crosslinked tetrapeptide (A2pm->D-ala) & tetrapeptide corsslinked tetrapeptide (A2pm->D-ala)) (middle of chain) in the periplasm. Murein D,D-carboxypeptidase (murein5px4px4p) (periplasm) (EC 3.4.16.4), encoded by BM296_RS12635 [WP_091903338_1].

Genes: neuB, mrdA, BM296_RS18010, BM296_RS12635, BM296_RS04225, BM296_RS17660

Subsystem: Murein Biosynthesis